Glycogen biosynthesis in Ethanoligenens harbinense YUAN-3

Class: Glycan biosynthesis. Proteins placed by automatic annotation (unreviewed entries).

Member: glucose-1-phosphate adenylyltransferase (EC 2.7.7.27). Genes: glgC (Ethha_1993, E6U339)
  alpha-D-glucose 1-phosphate + ATP + H(+) = ADP-alpha-D-glucose + diphosphate [RHEA:12120]
Member: starch synthase (EC 2.4.1.21). Genes: glgA (Ethha_1995, E6U341)
  [(1->4)-alpha-D-glucosyl](n) + ADP-alpha-D-glucose = [(1->4)-alpha-D-glucosyl](n+1) + ADP + H(+) [RHEA:18189]
Other members. Genes: glgB (Ethha_1992, E6U338)
